Membrane Metabolism in Pelobacter propionicus DSM 2379
Subsystem of EMBL GEMs Pelobacter propionicus DSM 2379, a genome-scale metabolic model of Pelobacter propionicus DSM 2379. It holds 10 reactions and 5 genes.
The model file names no subsystems; reactions are grouped by the subsystem or pathway that their identifiers have in BiGG, VMH, KEGG or MetaCyc, so a group may be only a fragment of its pathway.

reaction | equation | compartment | EC | gene rule | PMID
FASm220 | 3 H+ + (S)-Methylmalonyl-CoA + 2 NADPH + Arachidic acid => CO2 + CoA + H2O + 2 NADP+ + Methyl behenic acid | cytosol | - | WP_011735038.1 | -
FASm240 | 3 H+ + (S)-Methylmalonyl-CoA + 2 NADPH + Methyl behenic acid => CO2 + CoA + H2O + 2 NADP+ + Dimethyl lignoceric acid | cytosol | - | WP_011735038.1 | -
FASm260 | 3 H+ + (S)-Methylmalonyl-CoA + 2 NADPH + Dimethyl lignoceric acid => CO2 + CoA + H2O + 2 NADP+ + Tri-methyl hexacosanoate | cytosol | - | WP_011735038.1 | -
FASm280 | 3 H+ + (S)-Methylmalonyl-CoA + 2 NADPH + Tri-methyl hexacosanoate => CO2 + CoA + H2O + 2 NADP+ + Tetra-methyl octacosanoate | cytosol | - | WP_011735038.1 | -
PDIMAS | 2 H+ + 2 Tetra-methyl octacosanoate + Phthiocerol A => 2 H2O + Phthiocerol dimycocerosate A (Mtb) | cytosol | - | WP_011736619.1 | -
ARACHTA | Acyl carrier protein + Arachidyl coenzyme A <=> CoA + Eicosanoyl-ACP (n-C20:0) | cytosol | - | - | -
PREPTHS | 14 H+ + 2 Malonyl-CoA + 2 (S)-Methylmalonyl-CoA + 10 NADPH + Eicosanoyl-ACP (n-C20:0) => 2 CO2 + 4 CoA + 5 H2O + 10 NADP+ + Phthiocerol precursor bound ACP | cytosol | - | WP_011736928.1 and WP_041532275.1 and WP_041532367.1 | -
PREPHACPH | H2O + Phthiocerol precursor bound ACP => Acyl carrier protein + H+ + Phthiocerol precursor | cytosol | - | - | -
PHTHDLS | H+ + Phthiocerol precursor => CO2 + Phthiodolone | cytosol | - | - | -
PHTHS | S-Adenosyl-L-methionine + NADPH + Phthiodolone => S-Adenosyl-L-homocysteine + NADP+ + Phthiocerol A | cytosol | - | - | -

Genes: WP_011735038.1, WP_011736619.1, WP_011736928.1, WP_041532275.1, WP_041532367.1